Thiamine metabolism in Drosophila erecta
Subsystem of Path2Models BMID000000140528, a genome-scale metabolic model of Drosophila erecta. It holds 6 reactions and 3 genes.
The model assigns no subsystems; reactions are grouped by the KEGG pathway of their KEGG reaction, so a group may be only a fragment of its pathway. Arrows are two-way because the pipeline did not curate directions.

- Thiamin triphosphate + ADP <=> ATP + Thiamine diphosphate in the intracellular. ATP:thiamine-diphosphate phosphotransferase (EC 2.7.4.15, 2.7.6.2), encoded by LOC6553822 [Dere_GG18432].
- H2O + Thiamine diphosphate <=> H(+) + thiamine(1+) monophosphate(2-) + phosphate in the intracellular. Thiamin diphosphate phosphohydrolase (EC 3.6.1.15), encoded by LOC6546230 [Dere_GG13264].
- ATP + thiamine(1+) monophosphate(2-) <=> ADP + Thiamine diphosphate in the intracellular. ATP:thiamin-phosphate phosphotransferase (EC 2.7.4.16), encoded by LOC6546230 [Dere_GG13264].
- H(+) + AMP + Thiamine diphosphate <=> ATP + Thiamine in the intracellular. ATP:thiamine diphosphotransferase (EC 2.7.6.2), encoded by LOC6553822 [Dere_GG18432].
- Thiamin triphosphate + H2O <=> H(+) + Thiamine diphosphate + phosphate in the intracellular. Thiamin-triphosphate phosphohydrolase (EC 3.6.1.28), encoded by LOC6553822 [Dere_GG18432].
- L-cysteine zwitterion + [Enzyme]-cysteine <=> L-alanine zwitterion + [Enzyme]-S-sulfanylcysteine in the intracellular. L-cysteine:[ThiI] sulfurtransferase (EC 2.8.1.7), encoded by LOC6541538 [Dere_GG23754].

Genes: LOC6553822, LOC6546230, LOC6541538